Reactive oxygen species (ROS) homeostasis

Organism: Oryza meyeriana var. granulata
Source: Plant Reactome R-OGR-9607141

Inferred computationally, by protein orthology, from the curated rice pathway; names of forms and residue numbers follow that pathway's proteins.

Part of: Detoxification; Root angle formation: elongation and curvature response
Contains the pathways:
- Generation of superoxide radicals
- Removal of superoxide radicals

Participating genes (sub-pathways included) (55): GrLcomp104074_c0_seq1, GrLcomp109450_c0_seq1, GrLcomp109450_c0_seq15, GrLcomp109450_c0_seq16, GrLcomp109450_c0_seq2, GrLcomp109450_c0_seq23, GrLcomp109450_c0_seq26, GrLcomp109450_c0_seq3, GrLcomp109450_c0_seq39, GrLcomp109450_c0_seq40, GrLcomp109450_c0_seq41, GrLcomp109450_c0_seq42, GrLcomp109450_c0_seq62, GrLcomp109450_c0_seq70, GrLcomp109450_c0_seq71, GrLcomp109450_c0_seq74, GrLcomp109848_c0_seq1, GrLcomp109848_c0_seq10, GrLcomp109848_c0_seq11, GrLcomp109848_c0_seq12, GrLcomp109848_c0_seq14, GrLcomp109848_c0_seq19, GrLcomp109848_c0_seq2, GrLcomp109848_c0_seq20, GrLcomp109848_c0_seq22, GrLcomp109848_c0_seq23, GrLcomp109848_c0_seq24, GrLcomp109848_c0_seq25, GrLcomp109848_c0_seq28, GrLcomp109848_c0_seq3, GrLcomp109848_c0_seq30, GrLcomp109848_c0_seq32, GrLcomp109848_c0_seq34, GrLcomp109848_c0_seq36, GrLcomp109848_c0_seq38, GrLcomp109848_c0_seq39, GrLcomp109848_c0_seq4, GrLcomp109848_c0_seq41, GrLcomp109848_c0_seq45, GrLcomp109848_c0_seq5, GrLcomp109848_c0_seq6, GrLcomp109848_c0_seq8, GrLcomp60115_c0_seq1, GrLcomp60148_c0_seq1, GrLcomp68672_c0_seq1, GrLcomp68672_c0_seq2, GrLcomp85340_c0_seq1, GrLcomp85340_c0_seq2, GrLcomp87839_c0_seq1, GrLcomp89487_c0_seq1, GrLcomp89487_c0_seq3, GrLcomp94342_c0_seq2, GrLcomp94342_c0_seq5, GrLcomp97965_c0_seq1, GrLcomp99074_c0_seq1
Oryza sativa Japonica Group genes: CPK13, CPK5, RBOHE, RBOHF